# Other glycan degradation - Sulfuriroseicoccus oceanibius
KEGG pathway soa00511
Organism: Sulfuriroseicoccus oceanibius (Prokaryotes > Bacteria > Verrucomicrobiota > Sulfuriroseicoccus)
Derived from the reference map by orthology, which does not show that the pathway is active here.
Class: Metabolism > Glycan biosynthesis and metabolism

Genes
* G3M56_000765: exo-alpha-sialidase [K01186; EC 3.2.1.18]
* G3M56_004700: exo-alpha-sialidase [K01186; EC 3.2.1.18]
* G3M56_007950: exo-alpha-sialidase [K01186; EC 3.2.1.18]
* G3M56_008280: exo-alpha-sialidase [K01186; EC 3.2.1.18]
* G3M56_010295: DUF4982 domain-containing protein [K01190; EC 3.2.1.23]
* G3M56_011455: hypothetical protein [K01190; EC 3.2.1.23]
* G3M56_013565: discoidin domain-containing protein [K01190; EC 3.2.1.23]
* G3M56_000815: beta-N-acetylhexosaminidase [K12373; EC 3.2.1.52]
* G3M56_001325: beta-N-acetylhexosaminidase [K12373; EC 3.2.1.52]
* G3M56_003325: beta-N-acetylhexosaminidase [K12373; EC 3.2.1.52]
* G3M56_004080: family 20 glycosylhydrolase [K12373; EC 3.2.1.52]
* G3M56_005460: family 20 glycosylhydrolase [K12373; EC 3.2.1.52]
* G3M56_005965: family 20 glycosylhydrolase [K12373; EC 3.2.1.52]
* G3M56_008945: beta-N-acetylhexosaminidase [K12373; EC 3.2.1.52]
* G3M56_001820: alpha-mannosidase [K01191; EC 3.2.1.24]
* G3M56_000505: alpha-L-fucosidase [K01206; EC 3.2.1.51]
* G3M56_001310: alpha-L-fucosidase [K01206; EC 3.2.1.51]
* G3M56_002620: alpha-L-fucosidase [K01206; EC 3.2.1.51]
* G3M56_003085: alpha-L-fucosidase [K01206; EC 3.2.1.51]
* G3M56_004785: alpha-L-fucosidase [K01206; EC 3.2.1.51]
* G3M56_011660: alpha-L-fucosidase [K01206; EC 3.2.1.51]
* G3M56_011770: alpha-L-fucosidase [K01206; EC 3.2.1.51]
* G3M56_009090: glycoside hydrolase family 95 protein [K15923; EC 3.2.1.51]
